Organism: Mus musculus (translated from human by orthology)

Regulation collected from pathway and interaction resources:
- Cntn1 (Contactin-1) activates [this gene product] [CellChatDB, CellPhoneDB, Cellinker, ICELLNET, KEGG, Wang, Wojtowicz2020; PMID 32589946, 35922511]
- Nfasc activates [this gene product] [Cellinker, HPRD, Wang, Wojtowicz2020; PMID 32822567, 11724816]
- Adam10 (Disintegrin and metalloproteinase domain-containing protein 10) acts on [this gene product] [CellTalkDB; PMID 30833305]
- Bcan (Brevican core protein) acts on [this gene product] [CellTalkDB, EMBRACE, Fantom5, STRING, iTALK; PMID 32196115]
- Cntn2 (Contactin-2) acts on [this gene product] [CellTalkDB, Cellinker, EMBRACE, Fantom5, HPRD, Ramilowski2015, STRING, connectomeDB2020, iTALK; PMID 12139915]
- Ephb1 (Ephrin type-B receptor 1) activates [this gene product] [SIGNOR, iPTMnet; PMID 24023801]
- Ephb2 (Ephrin type-B receptor 2) activates [this gene product] [SIGNOR, iPTMnet; PMID 24023801]
- Signalling regulators without a cited paper, each activates [this gene product]: Ctnnb1 [Wang]; F3 [KEGG]
- Ctnnb1 (Catenin beta-1) induces transcription of [this gene product] [TFactS, TRRUST; PMID 12183361, 17724465]
- Gata3 (Trans-acting T-cell-specific transcription factor GATA-3) induces transcription of [this gene product] [DoRothEA-A, HTRI, HTRIdb, PAZAR, ReMap, DoRothEA confidence A; PMID 19735555]
- Lef1 (Lymphoid enhancer-binding factor 1) induces transcription of [this gene product] [HOCOMOCO, RegNetwork, TFactS, TRED, TRRUST, DoRothEA confidence A; PMID 12183361]
- Binding partners, no direction known: Magi3 [HPRD, SPIKE; PMID 12421765, 17145710]

Target: Nrcam
Identifier: Q810U4
Protein name: Neuronal cell adhesion molecule